Organism: Rattus norvegicus (translated from human by orthology)

Regulation collected from pathway and interaction resources:
1. A6J4J4 acts on [this gene product] [SPIKE; PMID 17525332]
2. A0A0G2JSI8 regulates transcription of [this gene product] [HTRIdb; PMID 20610535]

Target: Rptn
Identifier: D3ZRF0